# Protein biosynthesis > translation initiation > mRNA loading

Organism: Lolium perenne
Source: MapMan bin assignment (PLAZA 5.0)

Protein biosynthesis > translation initiation > mRNA loading > mRNA unwinding factor (eIF4A) (1):
V3.Lp_chr7_0.1G10596

Protein biosynthesis > translation initiation > mRNA loading > mRNA unwinding factor (eIF4B) (1):
V3.Lp_chr2_0G15868

Protein biosynthesis > translation initiation > mRNA loading > eIF4F mRNA unwinding complex (3):
V3.Lp_chr2_0G18630, V3.Lp_chr2_0G7016, V3.Lp_chr3_0G26404

Protein biosynthesis > translation initiation > mRNA loading > eIF-iso4F unwinding complex (2):
V3.Lp_chr5_0G9172, V3.Lp_chr2_0G17572

Protein biosynthesis > translation initiation > mRNA loading > mRNA poly-A-tail binding factor (PABP) (3):
V3.Lp_chr5_0G9900, V3.Lp_chr2_0G17720, V3.Lp_chr4_0G19140

Identifier: 17.4.2
Parent bin: Protein biosynthesis > translation initiation
Child terms with annotated genes: Protein biosynthesis > translation initiation > mRNA loading > mRNA unwinding factor (eIF4A) (1); Protein biosynthesis > translation initiation > mRNA loading > mRNA unwinding factor (eIF4B) (1); Protein biosynthesis > translation initiation > mRNA loading > eIF4F mRNA unwinding complex (3); Protein biosynthesis > translation initiation > mRNA loading > eIF-iso4F unwinding complex (2); Protein biosynthesis > translation initiation > mRNA loading > mRNA poly-A-tail binding factor (PABP) (3)
